Target: Mif
Organism: Rattus norvegicus (translated from human by orthology)
Evidence: text mining, prediction, high-throughput screens or automatic expansion of pathway diagrams; not curated as such by hand
Identifier: P30904
Protein name: Macrophage migration inhibitory factor

Text-mined or predicted regulation:
- Cebpd (CCAAT/enhancer-binding protein delta) represses transcription of Mif [GEREDB; PMID 18703634]
- Maf induces transcription of Mif [ExTRI; PMID 378418]
- Pax3 induces transcription of Mif [ExTRI; PMID 18034423]
- Tp53 (Cellular tumor antigen p53) induces transcription of Mif [ExTRI, RegNetwork, TRED, DoRothEA confidence D; PMID 12239594]
- Transcription factors without a cited paper, each regulates transcription of Mif: A0A0G2JSI8, A0A8I6A7Z0, A6KCU0, Rara [RegNetwork, TRED, DoRothEA confidence D]; A0A8I5ZMQ8 [ENCODE-proximal, PAZAR, DoRothEA confidence D]; E2f4, Egr1, Ets1, Hnf4a, Mitf, Tfap2c [PAZAR, DoRothEA confidence D]; Ep300 [ENCODE-distal]